Organism: Photobacterium galatheae. Proteins placed by automatic annotation (unreviewed entries).

Sub-pathway: UDP from UMP (UMPK route)
Step 1 of 1: UMP kinase (EC 2.7.4.22). Genes: pyrH (EA58_18525, A0A066RS24)
  UMP + ATP = UDP + ADP [RHEA:24400]

Sub-pathway: CTP from UDP
Step 2 of 2: CTP synthase (glutamine hydrolyzing) (EC 6.3.4.2). Genes: pyrG (EA58_04390, A0A066RQI3)
  UTP + L-glutamine + ATP + H2O = CTP + L-glutamate + ADP + phosphate + 2 H(+) [RHEA:26426]
  L-glutamine + H2O = L-glutamate + NH4(+) [RHEA:15889]
  UTP + NH4(+) + ATP = CTP + ADP + phosphate + 2 H(+) [RHEA:16597]

Pathway: CTP biosynthesis via de novo pathway (pyrimidine metabolism) in Photobacterium galatheae.
